Pathway: Phenylalanine metabolism - Brucella sp. 2002734562
KEGG pathway bru00360
Organism: Brucella sp. 2002734562 (Prokaryotes > Bacteria > Alphaproteobacteria > Brucella)
The steps and any description are KEGG's general ones. This genome's genes are matched to them by orthology.
Class: Metabolism > Amino acid metabolism

## Reactions
- trans-Cinnamate => cis-3-(3-Carboxyethenyl)-3,5-cyclohexadiene-1,2-diol. trans-Cinnamate + Oxygen + NADH + H+ <=> cis-3-(3-Carboxyethenyl)-3,5-cyclohexadiene-1,2-diol + NAD+ (R06783, EC 1.14.12.19). Catalysed by 3-phenylpropionate/trans-cinnamate dioxygenase ferredoxin reductase component: BFS01_12815.
- 5-Carboxy-2-pentenoyl-CoA => (3S)-3-Hydroxyadipyl-CoA. 5-Carboxy-2-pentenoyl-CoA + H2O <=> (3S)-3-Hydroxyadipyl-CoA (R06942, EC 4.2.1.17). Catalysed by enoyl-CoA hydratase: BFS01_10410, BFS01_15305.
- (3S)-3-Hydroxyadipyl-CoA => 3-Oxoadipyl-CoA. (3S)-3-Hydroxyadipyl-CoA + NAD+ <=> 3-Oxoadipyl-CoA + NADH + H+ (R06941, EC 1.1.1.157). Catalysed by 3-hydroxybutyryl-CoA dehydrogenase: BFS01_09380, BFS01_11435, BFS01_15300.
- Phenylpropanoate => cis-3-(Carboxy-ethyl)-3,5-cyclo-hexadiene-1,2-diol. Phenylpropanoate + Oxygen + NADH + H+ <=> cis-3-(Carboxy-ethyl)-3,5-cyclo-hexadiene-1,2-diol + NAD+ (R06782, EC 1.14.12.19). Catalysed by 3-phenylpropionate/trans-cinnamate dioxygenase ferredoxin reductase component: BFS01_12815.
- Phenylpyruvate <=> L-Phenylalanine. L-Phenylalanine + 2-Oxoglutarate <=> Phenylpyruvate + L-Glutamate (R00694, EC 2.6.1.1, 2.6.1.9). Catalysed by aspartate aminotransferase: BFS01_07190; histidinol-phosphate aminotransferase: BFS01_03130, BFS01_09470.
- D-Phenylalanine => Phenylpyruvate. D-Phenylalanine + H2O + Quinone <=> Phenylpyruvate + Ammonia + Hydroquinone (R01374, EC 1.4.5.1). Catalysed by D-amino-acid dehydrogenase: BFS01_11895.
- D-Phenylalanine <=> Phenylpyruvate. D-Phenylalanine + 2-Oxoglutarate <=> Phenylpyruvate + D-Glutamate (R01582, EC 2.6.1.21). Catalysed by D-alanine transaminase: BFS01_11845.
- 2-Phenylacetamide => Phenylacetic acid. 2-Phenylacetamide + H2O <=> Phenylacetic acid + Ammonia (R02540, EC 3.5.1.4). Catalysed by amidase: BFS01_10865, BFS01_15385.
